Tetrahydrofolate interconversion in Patiriisocius marinistellae

Class: One-carbon metabolism. Proteins placed by automatic annotation (unreviewed entries).

Member: glycine hydroxymethyltransferase (EC 2.1.2.1). Genes: glyA (ULMS_21330, A0A5J4G247)
  (6R)-5,10-methylene-5,6,7,8-tetrahydrofolate + glycine + H2O = (6S)-5,6,7,8-tetrahydrofolate + L-serine [RHEA:15481]
Member: methylenetetrahydrofolate reductase (NADH) (EC 1.5.1.54); methylenetetrahydrofolate reductase [NAD(P)H] (EC 1.5.1.20). Genes: ULMS_28680 (A0A5J4FYL5)
  (6S)-5-methyl-5,6,7,8-tetrahydrofolate + NAD(+) = (6R)-5,10-methylene-5,6,7,8-tetrahydrofolate + NADH + H(+) [RHEA:19821]
Member: methylenetetrahydrofolate dehydrogenase (NADP(+)) (EC 1.5.1.5); methenyltetrahydrofolate cyclohydrolase (EC 3.5.4.9). Genes: folD (ULMS_26450, A0A5J4FWQ1)
  (6R)-5,10-methylene-5,6,7,8-tetrahydrofolate + NADP(+) = (6R)-5,10-methenyltetrahydrofolate + NADPH [RHEA:22812]
  (6R)-5,10-methenyltetrahydrofolate + H2O = (6R)-10-formyltetrahydrofolate + H(+) [RHEA:23700]
